Organism: Labilibaculum filiforme. Proteins placed by automatic annotation (unreviewed entries).

Sub-pathway: phenylpyruvate from prephenate
Step 1 of 1: prephenate dehydratase (EC 4.2.1.51). Genes: BZG02_05960 (A0A2N3I233)
  prephenate + H(+) = 3-phenylpyruvate + CO2 + H2O [RHEA:21648]

Pathway: L-phenylalanine biosynthesis (amino-acid biosynthesis) in Labilibaculum filiforme.
